DNA replication in Paenibacillus durus

Class: Genetic information processing. Proteins placed by automatic annotation (unreviewed entries).

Member: ribonucleoside-diphosphate reductase (EC 1.17.4.1). Genes: PDUR_02135 (A0A089HIP2), PDUR_02140 (A0A089HKQ7)
  a 2'-deoxyribonucleoside 5'-diphosphate + [thioredoxin]-disulfide + H2O = a ribonucleoside 5'-diphosphate + [thioredoxin]-dithiol [RHEA:23252]
